MapMan bin: Protein biosynthesis > organelle machinery > plastidial ribosome > large ribosomal subunit proteome > component psRPL11
Species: Vanilla planifolia
Database: MapMan bin assignment (PLAZA 5.0)
Identifier: 17.7.2.1.9
Parent bin: Protein biosynthesis > organelle machinery > plastidial ribosome > large ribosomal subunit proteome

Genes assigned to this bin (2):
- HPP92_018477
- HPP92_018485
